Complex: Predicted complex ARHGEF10L-CASP5-CRYBG2-DDX60L and others
Organism: Homo sapiens
Complex Portal accession: CPX-11842

Components:
1. CASP5 (Caspase-5, UniProt P51878)
2. PTGES3 (Prostaglandin E synthase 3, UniProt Q15185)
3. DDX60L (Probable ATP-dependent RNA helicase DDX60-like, UniProt Q5H9U9)
4. CRYBG2 (Beta/gamma crystallin domain-containing protein 2, UniProt Q8N1P7)
5. NEIL3 (Endonuclease 8-like 3, UniProt Q8TAT5)
6. ARHGEF10L (Rho guanine nucleotide exchange factor 10-like protein, UniProt Q9HCE6)

hu.MAP: huMAP3_11721.1
Evidence: machine learning method evidence used in automatic assertion (ECO:0008004)